Organism: Hymenobacter gelipurpurascens. Proteins placed by automatic annotation (unreviewed entries).

Sub-pathway: L-serine from 3-phospho-D-glycerate
Step 1 of 3: phosphoglycerate dehydrogenase (EC 1.1.1.95); 2-oxoglutarate reductase (EC 1.1.1.399). Genes: SAMN06265337_2488 (A0A212U8R7)
  (2R)-3-phosphoglycerate + NAD(+) = 3-phosphooxypyruvate + NADH + H(+) [RHEA:12641]
  (R)-2-hydroxyglutarate + NAD(+) = 2-oxoglutarate + NADH + H(+) [RHEA:49612]

Pathway: L-serine biosynthesis (amino-acid biosynthesis) in Hymenobacter gelipurpurascens.
